Regulon: Araip.B2ESJ targets (part 2 of 2)
Species: Arachis ipaensis
Database: PlantRegMap
Method: promoter scan with the factor's binding motif, no further support

Genes with the motif in their promoter, continued:
Araip.HYT7B, Araip.I0ZS0, Araip.I142F, Araip.I19HU, Araip.I206P, Araip.I2QM4, Araip.I2SLZ, Araip.I33DN, Araip.I34RY, Araip.I37ZS, Araip.I3LVN, Araip.I3VJG, Araip.I44BB, Araip.I47T4, Araip.I482V, Araip.I4GZH, Araip.I4PRZ, Araip.I4WDG, Araip.I51KZ, Araip.I52E7, Araip.I5IL6, Araip.I5IQS, Araip.I5LSS, Araip.I5NUF, Araip.I5Q0C,
Araip.I5RYI, Araip.I62VJ, Araip.I63B3, Araip.I6HFL, Araip.I78A9, Araip.I79PD, Araip.I79XP, Araip.I7KG4, Araip.I8HF8, Araip.I8RPA, Araip.I98ZE, Araip.I9LCR, Araip.I9LQT, Araip.I9TR1, Araip.I9ZJ3, Araip.IA188, Araip.IA58A, Araip.IAA78, Araip.IB3M3, Araip.IB6EY, Araip.IB6UN, Araip.IBP1X, Araip.IBV65, Araip.IDH2T, Araip.IDV7Z,
Araip.IE5FR, Araip.IF9S9, Araip.IHJ0S, Araip.II3JM, Araip.II6IW, Araip.IJ253, Araip.IJ5LF, Araip.IJP4H, Araip.IK0A3, Araip.IL0DK, Araip.IL1I1, Araip.ILN97, Araip.IM8TE, Araip.IN008, Araip.IN8ZX, Araip.IN9HY, Araip.IP41M, Araip.IP703, Araip.IQ260, Araip.IQ2QT, Araip.IQB8N, Araip.IR09T, Araip.IR1I9, Araip.ISI3L, Araip.ITF7X,
Araip.IU61G, Araip.IU7TG, Araip.IV6CJ, Araip.IW8KV, Araip.IWB42, Araip.IWQ35, Araip.IX6UV, Araip.IX726, Araip.IXR4X, Araip.IY510, Araip.IY9D8, Araip.IZC4N, Araip.IZH0X, Araip.J0KBV, Araip.J0YZM, Araip.J1P18, Araip.J262V, Araip.J2LHI, Araip.J41VC, Araip.J467Z, Araip.J496S, Araip.J49D8, Araip.J4DQI, Araip.J4FSI, Araip.J4GGV,
Araip.J4L5F, Araip.J4RXP, Araip.J59GK, Araip.J5JWC, Araip.J5L26, Araip.J66BF, Araip.J67VV, Araip.J6CZK, Araip.J6LWE, Araip.J6Z9J, Araip.J78T0, Araip.J79NL, Araip.J7EFH, Araip.J8KA7, Araip.J93UG, Araip.J97VF, Araip.J9Q5A, Araip.J9UJ5, Araip.JA2G4, Araip.JA3Y5, Araip.JA8PY, Araip.JB2V9, Araip.JB3H0, Araip.JB4W9, Araip.JBC57,
Araip.JBH22, Araip.JBQ86, Araip.JCX8D, Araip.JD3QC, Araip.JD5VD, Araip.JEL3V, Araip.JF41K, Araip.JF7QM, Araip.JFJ1E, Araip.JFP77, Araip.JG29K, Araip.JG5RP, Araip.JGT6M, Araip.JH4MY, Araip.JI3BD, Araip.JI6YF, Araip.JI7QB, Araip.JIB02, Araip.JK1S0, Araip.JK2QJ, Araip.JKN6K, Araip.JKW2I, Araip.JL074, Araip.JL870, Araip.JM5TE,
Araip.JM9E8, Araip.JMV2S, Araip.JNG3A, Araip.JNR6T, Araip.JNS2A, Araip.JP61Y, Araip.JP75C, Araip.JPM6V, Araip.JPT6Z, Araip.JQ179, Araip.JQ1G2, Araip.JQ4PF, Araip.JQP2I, Araip.JR3QJ, Araip.JRR2K, Araip.JRS7H, Araip.JS0XW, Araip.JSB88, Araip.JSE66, Araip.JT7PK, Araip.JTE7V, Araip.JTP9Z, Araip.JU0CQ, Araip.JU3GD, Araip.JV4PG,
Araip.JW0IJ, Araip.JW8ZC, Araip.JX1DN, Araip.JX6GK, Araip.JXK8Q, Araip.JY5KL, Araip.JY62W, Araip.JY9EE, Araip.JZ2MI, Araip.JZ9RN, Araip.K0CYD, Araip.K116B, Araip.K12W7, Araip.K19Y9, Araip.K1FJE, Araip.K1YWU, Araip.K2GUG, Araip.K2SFH, Araip.K301G, Araip.K37W3, Araip.K385M, Araip.K3CK6, Araip.K3YGW, Araip.K4C6Z, Araip.K4IN7,
Araip.K4P5V, Araip.K4TAP, Araip.K4U19, Araip.K50GS, Araip.K55I7, Araip.K5AYX, Araip.K5BLV, Araip.K5IQ5, Araip.K5YKI, Araip.K622H, Araip.K67WD, Araip.K6C8R, Araip.K6Q3Y, Araip.K6RXL, Araip.K6U61, Araip.K76YL, Araip.K7V9T, Araip.K7Y13, Araip.K84PV, Araip.K8CUM, Araip.K8CXS, Araip.K8H07, Araip.K8M2V, Araip.K8QCF, Araip.K8VA4,
Araip.K8YNW, Araip.K90VM, Araip.K9JYU, Araip.K9N1H, Araip.K9PWP, Araip.K9XBM, Araip.K9XF4, Araip.KB117, Araip.KB1A0, Araip.KCL5W, Araip.KD41Z, Araip.KDC0M, Araip.KDR9B, Araip.KET4P, Araip.KIF1R, Araip.KK6EC, Araip.KKI42, Araip.KKW73, Araip.KKX35, Araip.KL306, Araip.KL8C5, Araip.KLW2M, Araip.KN8I1, Araip.KNK1T, Araip.KQP8V,
Araip.KR1CX, Araip.KR83D, Araip.KS1GL, Araip.KS3A6, Araip.KT1QG, Araip.KTB45, Araip.KTB5G, Araip.KU5ZM, Araip.KU68L, Araip.KUI6R, Araip.KVK3X, Araip.KW08V, Araip.KW293, Araip.KW598, Araip.KX93R, Araip.KXJ7T, Araip.KY3KX, Araip.KY502, Araip.KZ1IC, Araip.KZA1A, Araip.KZR84, Araip.L0ILA, Araip.L0N9A, Araip.L1TDI, Araip.L2NQZ,
Araip.L2PGS, Araip.L2VNX, Araip.L37FR, Araip.L3N7F, Araip.L3PRF, Araip.L45K7, Araip.L4FM2, Araip.L4G8E, Araip.L4HB6, Araip.L4PTI, Araip.L4UH5, Araip.L4YLM, Araip.L56JQ, Araip.L5HR3, Araip.L5M22, Araip.L5YIB, Araip.L60DL, Araip.L6DBS, Araip.L6DF6, Araip.L6J2Z, Araip.L6KBP, Araip.L6R3X, Araip.L6ZDS, Araip.L74FF, Araip.L75T1,
Araip.L79BX, Araip.L7DK0, Araip.L7E6C, Araip.L83KI, Araip.L882J, Araip.L8C5I, Araip.L8LRC, Araip.L8NZD, Araip.L8U3T, Araip.L8VI9, Araip.L8YHH, Araip.L9E6C, Araip.L9Z7W, Araip.LA8CL, Araip.LB4AY, Araip.LB8I8, Araip.LBX9K, Araip.LD5UC, Araip.LD7VD, Araip.LE14M, Araip.LE1AX, Araip.LEG4Y, Araip.LH3UX, Araip.LH9ET, Araip.LIR2P,
Araip.LIY3A, Araip.LJ9LD, Araip.LL42G, Araip.LL4QG, Araip.LL7YV, Araip.LL8C3, Araip.LL96K, Araip.LLH9E, Araip.LLK88, Araip.LLN2U, Araip.LLX1Z, Araip.LMH28, Araip.LMJ3R, Araip.LMP9N, Araip.LNC3W, Araip.LPX0J, Araip.LQQ2K, Araip.LS2N9, Araip.LSE6T, Araip.LTB3A, Araip.LU3FH, Araip.LU5YJ, Araip.LU736, Araip.LU9AQ, Araip.LUC9A,
Araip.LUT95, Araip.LV1DA, Araip.LV2K7, Araip.LV4HE, Araip.LW1XW, Araip.LW4LX, Araip.LX528, Araip.LXK9L, Araip.LXV0U, Araip.LZ0B0, Araip.LZ3BL, Araip.LZ7TV, Araip.LZR9B, Araip.LZX92, Araip.M03ER, Araip.M09AM, Araip.M0HKY, Araip.M119C, Araip.M1C18, Araip.M1CIY, Araip.M1IAX, Araip.M1J6C, Araip.M1JS2, Araip.M1PPS, Araip.M1RTA,
Araip.M20GZ, Araip.M2BS1, Araip.M2WEW, Araip.M30MC, Araip.M3DKN, Araip.M3PV7, Araip.M42QY, Araip.M44AZ, Araip.M4HDH, Araip.M52V7, Araip.M5ZXN, Araip.M6AB3, Araip.M6JHF, Araip.M6LNR, Araip.M6NPA, Araip.M7BIH, Araip.M7N9C, Araip.M7YXX, Araip.M7ZAE, Araip.M83DH, Araip.M8E98, Araip.M8HGA, Araip.M8LL5, Araip.M8LY4, Araip.M8N4Z,
Araip.M8PCI, Araip.M90ED, Araip.M9BU1, Araip.M9WMF, Araip.M9WTC, Araip.M9ZRH, Araip.MAC4S, Araip.MB2BC, Araip.MB3M2, Araip.MC2EM, Araip.MC3CM, Araip.MC8FW, Araip.MD5X3, Araip.ME03U, Araip.ME6WT, Araip.MEN8H, Araip.MEP0B, Araip.MFJ49, Araip.MH0EC, Araip.MH3Z9, Araip.MH915, Araip.MI9T9, Araip.MIK3D, Araip.MIL8Q, Araip.MJ04K,
Araip.MJ7YV, Araip.MJE67, Araip.MJQ4U, Araip.MKR00, Araip.MLX7R, Araip.MM2LY, Araip.MMG8G, Araip.MP34A, Araip.MP8BP, Araip.MPF8R, Araip.MQ46H, Araip.MQ4DH, Araip.MQB3K, Araip.MR0ZQ, Araip.MR3VN, Araip.MT4QW, Araip.MU0K1, Araip.MU3EI, Araip.MUA1X, Araip.MUK84, Araip.MW082, Araip.MWF2H, Araip.MWL8Q, Araip.MX0WZ, Araip.MX3LF,
Araip.MZZ92, Araip.N03NA, Araip.N0DQ0, Araip.N0NQI, Araip.N0WUW, Araip.N0Z46, Araip.N12FG, Araip.N12GY, Araip.N1ACS, Araip.N1RTY, Araip.N20IE, Araip.N253Z, Araip.N2CTW, Araip.N2KGW, Araip.N32Q2, Araip.N3T6S, Araip.N3X85, Araip.N44JY, Araip.N475F, Araip.N485E, Araip.N4CW3, Araip.N4FB8, Araip.N4R7Y, Araip.N5DPA, Araip.N5PZ4,
Araip.N63I9, Araip.N76B5, Araip.N76GL, Araip.N7IF8, Araip.N7IGZ, Araip.N7QBX, Araip.N8DDP, Araip.N8DM3, Araip.N8F74, Araip.N8JFJ, Araip.N8NYX, Araip.N92ZX, Araip.N96PC, Araip.N9DPA, Araip.N9KRJ, Araip.N9N0A, Araip.N9WCD, Araip.NA763, Araip.NB8WR, Araip.NB9TP, Araip.NBN2T, Araip.NBN9D, Araip.ND7FL, Araip.NF0H7, Araip.NF8C1,
Araip.NFF60, Araip.NFF6I, Araip.NH0MF, Araip.NH1BG, Araip.NHI3F, Araip.NHN1D, Araip.NHY2M, Araip.NI28Z, Araip.NI3BX, Araip.NI5B3, Araip.NI6W7, Araip.NJ6PD, Araip.NJS1U, Araip.NL6AM, Araip.NL7X0, Araip.NLB69, Araip.NLK0L, Araip.NM140, Araip.NN7I9, Araip.NNT6D, Araip.NP0E3, Araip.NP9TU, Araip.NPX3V, Araip.NQP0X, Araip.NQT6T,
Araip.NR18F, Araip.NR5B5, Araip.NR5UJ, Araip.NRM5G, Araip.NS1DG, Araip.NTQ7I, Araip.NU0JV, Araip.NU1NN, Araip.NU6A6, Araip.NV7BN, Araip.NV80N, Araip.NW162, Araip.NW94S, Araip.NXX37, Araip.NY3ZR, Araip.NZ8KT, Araip.P0HDP, Araip.P0SZ5, Araip.P158U, Araip.P1LVK, Araip.P1T6C, Araip.P2E0F, Araip.P2G6L, Araip.P2WD5, Araip.P307S,
Araip.P3N5L, Araip.P3SU7, Araip.P3SXN, Araip.P3Y90, Araip.P43PI, Araip.P4JZF, Araip.P55FI, Araip.P5MFH, Araip.P5T6H, Araip.P64B2, Araip.P6F12, Araip.P70G5, Araip.P73AY, Araip.P7GLW, Araip.P7KNJ, Araip.P802P, Araip.P8588, Araip.P8ABP, Araip.P8IGR, Araip.P8R58, Araip.P91HW, Araip.P9GRX, Araip.P9NQ7, Araip.P9S8U, Araip.P9UG0,
Araip.P9WCH, Araip.PA315, Araip.PA7ZE, Araip.PAL72, Araip.PBT63, Araip.PBV3R, Araip.PC00G, Araip.PC4TT, Araip.PCQ8X, Araip.PF10Q, Araip.PF1C2, Araip.PF6UI, Araip.PFC6Q, Araip.PFN95, Araip.PFT0K, Araip.PG8JS, Araip.PI05T, Araip.PI3IW, Araip.PJ2AX, Araip.PJ776, Araip.PJ8VB, Araip.PJ8WT, Araip.PK5EC, Araip.PK5ZU, Araip.PK96U,
Araip.PKI4P, Araip.PKV28, Araip.PKX1N, Araip.PL3R0, Araip.PMI93, Araip.PN4UF, Araip.PN8V4, Araip.PQ6W2, Araip.PQG1Q, Araip.PQX5S, Araip.PS70U, Araip.PS98H, Araip.PSL8C, Araip.PSY67, Araip.PT4G7, Araip.PTQ1W, Araip.PU2CP, Araip.PU3AY, Araip.PU762, Araip.PUF78, Araip.PUY3U, Araip.PV815, Araip.PVW7D, Araip.PX98L, Araip.PYL12,
Araip.PZ9K3, Araip.PZD78, Araip.Q09TN, Araip.Q0E91, Araip.Q0NBV, Araip.Q0NRR, Araip.Q0R4V, Araip.Q0T8K, Araip.Q0TI9, Araip.Q1SKS, Araip.Q2F4W, Araip.Q2KHW, Araip.Q2L17, Araip.Q2RKV, Araip.Q2TP3, Araip.Q36FM, Araip.Q3DGS, Araip.Q3IAU, Araip.Q45TT, Araip.Q46NQ, Araip.Q5LTK, Araip.Q5MPS, Araip.Q5VU7, Araip.Q5YN4, Araip.Q66LB,
Araip.Q6AIB, Araip.Q6F18, Araip.Q6KXG, Araip.Q6NUV, Araip.Q6R65, Araip.Q7F6I, Araip.Q7JFC, Araip.Q7PF6, Araip.Q85BX, Araip.Q865J, Araip.Q8NUW, Araip.Q8T53, Araip.Q8TEG, Araip.Q9N4T, Araip.Q9XSC, Araip.Q9Z8Q, Araip.QA40C, Araip.QB0G5, Araip.QB13B, Araip.QB2MH, Araip.QC2DE, Araip.QC4GX, Araip.QC5K1, Araip.QCZ6E, Araip.QD7D7,
Araip.QDR3M, Araip.QEB3W, Araip.QEE5K, Araip.QFI9Z, Araip.QGK0J, Araip.QGV2W, Araip.QH04E, Araip.QHP7R, Araip.QLI2Z, Araip.QLQ9F, Araip.QM7IV, Araip.QN614, Araip.QNA9P, Araip.QND3Z, Araip.QP097, Araip.QP3B7, Araip.QPF12, Araip.QR7NH, Araip.QRK37, Araip.QRS3P, Araip.QS0ER, Araip.QU30G, Araip.QUP58, Araip.QV23I, Araip.QVT9H,
Araip.QX0YF, Araip.QX3BP, Araip.QX834, Araip.QZC4K, Araip.R03HJ, Araip.R04RS, Araip.R05C2, Araip.R0RBL, Araip.R14DN, Araip.R1CPL, Araip.R1FST, Araip.R1G22, Araip.R1QL1, Araip.R1VPM, Araip.R2KUU, Araip.R2MVZ, Araip.R31JN, Araip.R32EF, Araip.R36GL, Araip.R3DAE, Araip.R3JIW, Araip.R3TVX, Araip.R3WGN, Araip.R3WT8, Araip.R461U,
Araip.R4DLF, Araip.R4I7B, Araip.R4IEB, Araip.R4IQJ, Araip.R56PS, Araip.R5BDX, Araip.R5PMN, Araip.R5PNL, Araip.R5RAG, Araip.R6I9S, Araip.R6LLN, Araip.R6VAL, Araip.R76QV, Araip.R76XX, Araip.R7L63, Araip.R7X63, Araip.R8A3S, Araip.R8JV4, Araip.R8KWD, Araip.R8M5X, Araip.R8Y4Z, Araip.R93PS, Araip.R9IM6, Araip.R9W64, Araip.RA7T5,
Araip.RAU96, Araip.RB4E5, Araip.RB9V0, Araip.RBS2M, Araip.RC0HK, Araip.RCN2M, Araip.RD2PA, Araip.RDB35, Araip.RET87, Araip.REW9E, Araip.RF5FQ, Araip.RFU26, Araip.RH70W, Araip.RH7P8, Araip.RHE0I, Araip.RI301, Araip.RI8J7, Araip.RIW5V, Araip.RJ7P6, Araip.RK49J, Araip.RKT5U, Araip.RL5KC, Araip.RLG0C, Araip.RM5G5, Araip.RM7W9,
Araip.RMV12, Araip.RN0NL, Araip.RN5CX, Araip.RNY3D, Araip.RPB7A, Araip.RPX2K, Araip.RQ18Z, Araip.RQ1J5, Araip.RQD7U, Araip.RRH84, Araip.RT09N, Araip.RTJ8L, Araip.RTL4T, Araip.RU1LU, Araip.RU4HV, Araip.RV1BG, Araip.RVF4P, Araip.RVY7E, Araip.RW074, Araip.RW4VT, Araip.RYF1B, Araip.RZ4YD, Araip.RZX4D, Araip.S0P3D, Araip.S0TNW,
Araip.S1NUT, Araip.S1TXU, Araip.S1Y13, Araip.S2DR4, Araip.S339P, Araip.S41IY, Araip.S48DA, Araip.S49NH, Araip.S4TMD, Araip.S4VWA, Araip.S59F9, Araip.S5ADV, Araip.S5C1H, Araip.S6BCW, Araip.S6KU3, Araip.S70M7, Araip.S7427, Araip.S7MAI, Araip.S8ZYE, Araip.S90FS, Araip.S9NC2, Araip.SA4AT, Araip.SA4MT, Araip.SAQ02, Araip.SAW4M,
Araip.SB24A, Araip.SB6R7, Araip.SB8SB, Araip.SBC75, Araip.SBV0J, Araip.SDE8S, Araip.SDR89, Araip.SE9DS, Araip.SG034, Araip.SG1MJ, Araip.SG3MB, Araip.SG7HP, Araip.SHC5W, Araip.SIL9B, Araip.SJ5ZW, Araip.SJM4A, Araip.SJR4G, Araip.SK1WX, Araip.SK2J5, Araip.SK44C, Araip.SKP9Y, Araip.SLK3A, Araip.SLY8F, Araip.SME30, Araip.SN134,
Araip.SN28B, Araip.SNH3H, Araip.SPI6Z, Araip.SPY3R, Araip.SQ3RJ, Araip.SR280, Araip.SR6UW, Araip.SR8J1, Araip.SRC7R, Araip.SS4HT, Araip.SS61C, Araip.SS7EV, Araip.SS86R, Araip.SSD92, Araip.ST1NY, Araip.SU28H, Araip.SU2LE, Araip.SV3A6, Araip.SW2WM, Araip.SW6LB, Araip.SWJ2N, Araip.SWP6B, Araip.SX9F2, Araip.SXN7B, Araip.SY5KV,
Araip.SYM3I, Araip.SZ9NZ, Araip.T0502, Araip.T0RGI, Araip.T0SF0, Araip.T11TI, Araip.T1QD3, Araip.T1WVL, Araip.T1YIW, Araip.T22BQ, Araip.T2M3M, Araip.T2RUM, Araip.T34LE, Araip.T3PT5, Araip.T4DB2, Araip.T4FCA, Araip.T4IG6, Araip.T5KFI, Araip.T5XL3, Araip.T68FX, Araip.T6R33, Araip.T6UB6, Araip.T70L5, Araip.T71G3, Araip.T7GKY,
Araip.T7JWJ, Araip.T7KQ2, Araip.T7Y9U, Araip.T86LC, Araip.T8Q01, Araip.T8VVL, Araip.T9AGH, Araip.T9CIX, Araip.T9IV7, Araip.TA3J3, Araip.TA3R1, Araip.TAJ62, Araip.TC5IH, Araip.TC9TY, Araip.TC9XH, Araip.TCH5I, Araip.TCS1E, Araip.TD5CB, Araip.TE15V, Araip.TE4QF, Araip.TE5X8, Araip.TEC0X, Araip.TEG6F, Araip.TF2XM, Araip.TF6DK,
Araip.TG21P, Araip.TG23L, Araip.TG6XK, Araip.TGG9Q, Araip.TGH67, Araip.TGZ8I, Araip.TH7G0, Araip.TH8PD, Araip.TI8FQ, Araip.TIN6U, Araip.TK177, Araip.TK6L4, Araip.TK84U, Araip.TL0AY, Araip.TL612, Araip.TLI13, Araip.TLY7C, Araip.TM3LP, Araip.TM7W8, Araip.TN6VE, Araip.TP2V4, Araip.TPU95, Araip.TQV21, Araip.TR541, Araip.TR5AB,
Araip.TR5VC, Araip.TRY4F, Araip.TSK3A, Araip.TT8HH, Araip.TTH10, Araip.TTR3L, Araip.TVA39, Araip.TVQ0H, Araip.TWJ7B, Araip.TWV7F, Araip.TY9NB, Araip.TYA8W, Araip.TZ8YL, Araip.U0213, Araip.U0KNB, Araip.U0QE9, Araip.U15G0, Araip.U162Z, Araip.U16M7, Araip.U184X, Araip.U19EC, Araip.U20S9, Araip.U28CK, Araip.U29QV, Araip.U2WA0,
Araip.U30M2, Araip.U3JRJ, Araip.U3N1B, Araip.U3N24, Araip.U3V4C, Araip.U473Y, Araip.U490I, Araip.U4D8B, Araip.U59JY, Araip.U5ESS, Araip.U5NH7, Araip.U61TZ, Araip.U66WT, Araip.U6EQQ, Araip.U78ME, Araip.U7DKE, Araip.U7R26, Araip.U7Z3T, Araip.U82F4, Araip.U8CGF, Araip.U8TZA, Araip.U8UTV, Araip.U91ZC, Araip.U92U4, Araip.U999B,
Araip.U9JI2, Araip.U9N1U, Araip.U9ULS, Araip.UA2BH, Araip.UA5AR, Araip.UAL3D, Araip.UAV2U, Araip.UB8Z5, Araip.UBH9A, Araip.UBT26, Araip.UC3Z2, Araip.UCI0Y, Araip.UD0TW, Araip.UD85P, Araip.UE5VC, Araip.UEB18, Araip.UEU20, Araip.UFI9Z, Araip.UG5I7, Araip.UG9FW, Araip.UH2Q6, Araip.UIK9P, Araip.UIR82, Araip.UJ4AR, Araip.UJ6BH,
Araip.UKG7Q, Araip.UL7VH, Araip.UL9IL, Araip.UM9N5, Araip.UMR2E, Araip.UN5UI, Araip.UNW8E, Araip.UP4C0, Araip.UPW51, Araip.UQ88P, Araip.UR19M, Araip.UR4RW, Araip.URF4R, Araip.URF67, Araip.US1T3, Araip.US434, Araip.UT0C7, Araip.UT61U, Araip.UTZ6Y, Araip.UUA6E, Araip.UV3WR, Araip.UV6JW, Araip.UVL6T, Araip.UW45Z, Araip.UWF1Y,
Araip.UYN2R, Araip.UYY1P, Araip.UZ2QA, Araip.UZA0Z, Araip.V0EL6, Araip.V0Q01, Araip.V14VA, Araip.V16E1, Araip.V1J03, Araip.V1PPT, Araip.V1U21, Araip.V1Z34, Araip.V2E5M, Araip.V2H41, Araip.V2HMA, Araip.V2YLR, Araip.V2Z33, Araip.V32G4, Araip.V37LB, Araip.V3B0A, Araip.V3SRF, Araip.V4857, Araip.V4FAZ, Araip.V510X, Araip.V59P2,
Araip.V5GDF, Araip.V5L9U, Araip.V5NIN, Araip.V5VZB, Araip.V65E2, Araip.V6GJM, Araip.V6XPZ, Araip.V73AP, Araip.V7DCN, Araip.V7MR1, Araip.V7P4G, Araip.V7PDT, Araip.V8CFH, Araip.V8CIS, Araip.V8EYX, Araip.V8GIW, Araip.V8MFZ, Araip.V8RDG, Araip.V8TEX, Araip.V8WFA, Araip.V8XV6, Araip.V8XXW, Araip.V8YPW, Araip.V93CG, Araip.V9GNF,
Araip.V9RCS, Araip.V9TZS, Araip.VA01H, Araip.VAQ9Z, Araip.VBG2W, Araip.VC1PN, Araip.VC85Q, Araip.VC8PH, Araip.VE4L8, Araip.VE6EG, Araip.VF28S, Araip.VF6UI, Araip.VFX46, Araip.VGA2E, Araip.VGC3D, Araip.VGI1V, Araip.VH64W, Araip.VIE9M, Araip.VJ4I5, Araip.VJP4M, Araip.VKX3X, Araip.VL1SL, Araip.VL1X7, Araip.VM97J, Araip.VN7T4,
Araip.VPK3J, Araip.VQR9X, Araip.VRC3C, Araip.VRK4A, Araip.VS3LK, Araip.VS68P, Araip.VS9DN, Araip.VS9P5, Araip.VSM0J, Araip.VSM48, Araip.VT36N, Araip.VTE32, Araip.VTG8B, Araip.VTP6J, Araip.VTY9J, Araip.VUD15, Araip.VV17U, Araip.VV1IQ, Araip.VV1RA, Araip.VV5FF, Araip.VVB3A, Araip.VWB0C, Araip.VWN4D, Araip.VWW6N, Araip.VWZ2K,
Araip.VXX40, Araip.VY42Y, Araip.VY8TX, Araip.VZ3WQ, Araip.VZA01, Araip.VZN05, Araip.VZZ1E, Araip.W08BU, Araip.W08DN, Araip.W0S2T, Araip.W0T1C, Araip.W1ASW, Araip.W1CYM, Araip.W1S90, Araip.W26IF, Araip.W2FAF, Araip.W2IF6, Araip.W3EAY, Araip.W3M81, Araip.W3QGE, Araip.W40T4, Araip.W48V2, Araip.W4DNX, Araip.W4FSU, Araip.W4RAI,
Araip.W4ZCT, Araip.W54L5, Araip.W59ZN, Araip.W5IWR, Araip.W667L, Araip.W6AR2, Araip.W6U6L, Araip.W6XFD, Araip.W6ZNL, Araip.W70I1, Araip.W7JCR, Araip.W7P1V, Araip.W7PK1, Araip.W7WNB, Araip.W7ZK1, Araip.W8403, Araip.W8G5F, Araip.W8QXB, Araip.W8UBX, Araip.W8VS3, Araip.W8XJR, Araip.W92QP, Araip.W95AX, Araip.W96PZ, Araip.W9BBB,
Araip.W9HXX, Araip.WA4G7, Araip.WAT4X, Araip.WB0AG, Araip.WB197, Araip.WB2RE, Araip.WB71X, Araip.WBC05, Araip.WBJ1M, Araip.WBT3S, Araip.WC04Q, Araip.WC4AJ, Araip.WCW0J, Araip.WF4P7, Araip.WF833, Araip.WF8NV, Araip.WGC44, Araip.WH3YP, Araip.WH67K, Araip.WI8FY, Araip.WJ6IJ, Araip.WK30G, Araip.WLV74, Araip.WM59G, Araip.WN95W,
Araip.WNQ27, Araip.WNU1M, Araip.WP8L7, Araip.WPE9X, Araip.WQ37R, Araip.WQ86F, Araip.WQB90, Araip.WQK42, Araip.WSP78, Araip.WU3YG, Araip.WUY3S, Araip.WV1W9, Araip.WV5H0, Araip.WVF03, Araip.WVU2E, Araip.WW0EW, Araip.WW4VY, Araip.WWE9M, Araip.WWX3R, Araip.WX47X, Araip.WXR0M, Araip.WYU3G, Araip.WYZ4J, Araip.WZ813, Araip.WZJ5F,
Araip.X0A7H, Araip.X0CYU, Araip.X10KQ, Araip.X19M4, Araip.X25AT, Araip.X2DNI, Araip.X2FBT, Araip.X2LP4, Araip.X33WA, Araip.X3B4L, Araip.X3N2R, Araip.X3SFR, Araip.X47DC, Araip.X4LX7, Araip.X4M23, Araip.X4U9P, Araip.X4VWJ, Araip.X58QR, Araip.X5FJ7, Araip.X5L3I, Araip.X5VHF, Araip.X60H2, Araip.X6EZ4, Araip.X6ZXZ, Araip.X70XP,
Araip.X716V, Araip.X76KR, Araip.X7F6M, Araip.X7MB0, Araip.X86A1, Araip.X8AWP, Araip.X8LEZ, Araip.X8TW3, Araip.X8VS9, Araip.X96VU, Araip.X9A6M, Araip.X9M41, Araip.X9SLF, Araip.XA407, Araip.XAB60, Araip.XAY4D, Araip.XB58A, Araip.XC3NN, Araip.XC6R9, Araip.XCY9H, Araip.XD31F, Araip.XD91V, Araip.XD9BF, Araip.XF159, Araip.XF7ED,
Araip.XF8RP, Araip.XG1IC, Araip.XGY21, Araip.XHB2P, Araip.XI6KH, Araip.XIC7H, Araip.XJ3H8, Araip.XJM6P, Araip.XK3E2, Araip.XKV67, Araip.XLI18, Araip.XM188, Araip.XM92S, Araip.XMK96, Araip.XN1E0, Araip.XN7XG, Araip.XND06, Araip.XPF1E, Araip.XQ139, Araip.XQ9FT, Araip.XQM2B, Araip.XR239, Araip.XR2X9, Araip.XR899, Araip.XS1F4,
Araip.XS5BB, Araip.XSF6D, Araip.XT73T, Araip.XTW4A, Araip.XV6VX, Araip.XVZ76, Araip.XWN3F, Araip.XWP9M, Araip.XXE3X, Araip.XXV1L, Araip.XY1F2, Araip.XZ72K, Araip.XZG3N, Araip.Y012Q, Araip.Y0RK1, Araip.Y12AR, Araip.Y15ZR, Araip.Y1DMJ, Araip.Y1SJZ, Araip.Y2ELZ, Araip.Y2JZW, Araip.Y2KG3, Araip.Y2XCN, Araip.Y32T1, Araip.Y359Z,
Araip.Y3A7I, Araip.Y3DX3, Araip.Y3E93, Araip.Y3LT4, Araip.Y3QPL, Araip.Y41L7, Araip.Y4473, Araip.Y46N0, Araip.Y51YY, Araip.Y53ZR, Araip.Y5AAV, Araip.Y5G34, Araip.Y5VI0, Araip.Y5VT5, Araip.Y6BZ1, Araip.Y6GAE, Araip.Y6GWP, Araip.Y6IHQ, Araip.Y6P2P, Araip.Y75XR, Araip.Y7ZHT, Araip.Y7ZMT, Araip.Y8L0P, Araip.Y8LB1, Araip.Y8SEH,
Araip.Y8TFN, Araip.Y8TVB, Araip.Y8YUU, Araip.Y90LF, Araip.Y9IR4, Araip.Y9MUN, Araip.YA1SW, Araip.YA3QS, Araip.YA3V2, Araip.YA74Z, Araip.YA8KJ, Araip.YB20N, Araip.YBU7P, Araip.YCY7E, Araip.YD1CM, Araip.YD78C, Araip.YDA2T, Araip.YE7W3, Araip.YE8NX, Araip.YEU0M, Araip.YEZ2K, Araip.YFE02, Araip.YG3K5, Araip.YG8BB, Araip.YGW6A,
Araip.YGX8C, Araip.YH6P9, Araip.YH80N, Araip.YHS9D, Araip.YHW0K, Araip.YI047, Araip.YI4UQ, Araip.YJ9B9, Araip.YJY2H, Araip.YK49R, Araip.YK7WR, Araip.YK85W, Araip.YK96B, Araip.YKK00, Araip.YKN38, Araip.YKW8W, Araip.YLS1J, Araip.YM7ML, Araip.YME1C, Araip.YN0DS, Araip.YN1IJ, Araip.YN1XP, Araip.YN359, Araip.YNN0D, Araip.YQ03N,
Araip.YQ2D2, Araip.YQ33B, Araip.YQP66, Araip.YQW1G, Araip.YQW33, Araip.YR0NQ, Araip.YR10J, Araip.YRA5M, Araip.YS5K7, Araip.YS6YV, Araip.YUL12, Araip.YVI5B, Araip.YW53Y, Araip.YX3SF, Araip.YX92K, Araip.YX9F1, Araip.YYG3U, Araip.YZ09I, Araip.YZ3J1, Araip.Z00HM, Araip.Z06U0, Araip.Z0JBJ, Araip.Z0K6D, Araip.Z0LKW, Araip.Z2CZQ,
Araip.Z2IV2, Araip.Z2J38, Araip.Z3978, Araip.Z3AEH, Araip.Z3CXG, Araip.Z3G4D, Araip.Z3SRH, Araip.Z3V7M, Araip.Z427Z, Araip.Z4PZR, Araip.Z50CZ, Araip.Z58AS, Araip.Z5Q37, Araip.Z633N, Araip.Z67FD, Araip.Z6E3V, Araip.Z6VNH, Araip.Z770I, Araip.Z7L4M, Araip.Z7RLS, Araip.Z7VIB, Araip.Z7XVL, Araip.Z8C65, Araip.Z8ES3, Araip.Z8M53,
Araip.Z90GS, Araip.Z9DD3, Araip.Z9EE9, Araip.Z9JD2, Araip.ZA2YT, Araip.ZAA0B, Araip.ZB9AM, Araip.ZBC6H, Araip.ZBR13, Araip.ZC61D, Araip.ZDM6B, Araip.ZE0NT, Araip.ZE869, Araip.ZH4Q5, Araip.ZH9N0, Araip.ZHF3G, Araip.ZHL0J, Araip.ZI086, Araip.ZJ9U8, Araip.ZJE9I, Araip.ZJV7V, Araip.ZK9JP, Araip.ZKD39, Araip.ZLV6B, Araip.ZLV9Y,
Araip.ZLY4Q, Araip.ZM3ZE, Araip.ZMG17, Araip.ZN2ML, Araip.ZQ5XU, Araip.ZQM7R, Araip.ZR3MP, Araip.ZR973, Araip.ZRA2K, Araip.ZRJ6C, Araip.ZS4AK, Araip.ZS6W1, Araip.ZS9AU, Araip.ZT3DC, Araip.ZTS6P, Araip.ZU216, Araip.ZUH2K, Araip.ZV5JX, Araip.ZW3NP, Araip.ZWR83, Araip.ZY86Z, Araip.ZY92U, Araip.ZZ07E, Araip.ZZ89Q
